Organism: Actinomyces urogenitalis DSM 15434. Proteins placed by automatic annotation (unreviewed entries).

Sub-pathway: dimethylallyl diphosphate from (2E)-4-hydroxy-3-methylbutenyl diphosphate
Step 1 of 1: 4-hydroxy-3-methylbut-2-enyl diphosphate reductase (EC 1.17.7.4). Genes: ispH (HMPREF0058_1994, C0W800)
  isopentenyl diphosphate + 2 oxidized [2Fe-2S]-[ferredoxin] + H2O = (2E)-4-hydroxy-3-methylbut-2-enyl diphosphate + 2 reduced [2Fe-2S]-[ferredoxin] + 2 H(+) [RHEA:24488]
  dimethylallyl diphosphate + 2 oxidized [2Fe-2S]-[ferredoxin] + H2O = (2E)-4-hydroxy-3-methylbut-2-enyl diphosphate + 2 reduced [2Fe-2S]-[ferredoxin] + 2 H(+) [RHEA:24825]

Pathway: dimethylallyl diphosphate biosynthesis (isoprenoid biosynthesis) in Actinomyces urogenitalis DSM 15434.
